A KEGG organism pathway
Organism: Brachybacterium vulturis (Prokaryotes > Bacteria > Actinomycetota > Brachybacterium)
Genes are placed on KEGG's reference pathway by orthology. The organism may not use every step.
Only part of this genome's gene assignments is listed here.

Reaction sequence 1 (genes listed for only part of it)
(1) 3,4-Dihydroxyphenylacetate <=> 2-Hydroxy-5-carboxymethylmuconate semialdehyde. Reaction R03303.
(2) 2-Hydroxy-5-carboxymethylmuconate semialdehyde <=> 5-Carboxymethyl-2-hydroxymuconate. 2-Hydroxy-5-carboxymethylmuconate semialdehyde + NAD+ + H2O <=> 5-Carboxymethyl-2-hydroxymuconate + NADH + H+ (R04418, EC 1.2.1.60). Catalysed by 5-carboxymethyl-2-hydroxymuconic-semialdehyde dehydrogenase: CFK38_04900.
(3) 5-Carboxymethyl-2-hydroxymuconate => 5-Carboxy-2-oxohept-3-enedioate. Reaction R04379.
(4) 5-Carboxy-2-oxohept-3-enedioate => 2-Hydroxyhepta-2,4-dienedioate. 5-Carboxy-2-oxohept-3-enedioate <=> 2-Hydroxyhepta-2,4-dienedioate + CO2 (R04380, EC 4.1.1.68). Catalysed by 5-oxopent-3-ene-1,2,5-tricarboxylate decarboxylase / 2-hydroxyhepta-2,4-diene-1,7-dioate isomerase: CFK38_04890.
(5) 2-Hydroxyhepta-2,4-dienedioate <=> 2-Oxohept-3-enedioate. 2-Oxohept-3-enedioate <=> 2-Hydroxyhepta-2,4-dienedioate (R04134, EC 5.3.3.-). Catalysed by 5-oxopent-3-ene-1,2,5-tricarboxylate decarboxylase / 2-hydroxyhepta-2,4-diene-1,7-dioate isomerase: CFK38_04890.

Further reactions
* L-Tyrosine <=> 3-(4-Hydroxyphenyl)pyruvate. L-Tyrosine + 2-Oxoglutarate <=> 3-(4-Hydroxyphenyl)pyruvate + L-Glutamate (R00734, EC 2.6.1.1, 2.6.1.9). Catalysed by aspartate aminotransferase: CFK38_06765; histidinol-phosphate aminotransferase: CFK38_05785, CFK38_07930.
* 2-Hydroxyhepta-2,4-dienedioate => 2,4-Dihydroxyhept-2-enedioate. 2-Hydroxyhepta-2,4-dienedioate + H2O <=> 2,4-Dihydroxyhept-2-enedioate (R06897, EC 4.2.1.-). Catalysed by 2-oxo-hept-3-ene-1,7-dioate hydratase: hpaH (CFK38_04910).
* 2,4-Dihydroxyhept-2-enedioate => Succinate semialdehyde. Succinate semialdehyde + Pyruvate <=> 2,4-Dihydroxyhept-2-enedioate (R01647, EC 4.1.2.52). Catalysed by 4-hydroxy-2-oxoheptanedioate aldolase: CFK38_04915, CFK38_16960.
* Succinate semialdehyde => Succinate. Succinate semialdehyde + NAD+ + H2O <=> Succinate + NADH + H+ (R00713, EC 1.2.1.16). Catalysed by succinate-semialdehyde dehydrogenase / glutarate-semialdehyde dehydrogenase: CFK38_04280, CFK38_04875, CFK38_11795.
* Succinate semialdehyde => Succinate. Succinate semialdehyde + NADP+ + H2O <=> Succinate + NADPH + H+ (R00714, EC 1.2.1.16, 1.2.1.79). Catalysed by succinate-semialdehyde dehydrogenase / glutarate-semialdehyde dehydrogenase: CFK38_04280, CFK38_04875, CFK38_11795.
* 2-Oxohept-3-enedioate => 2,4-Dihydroxyhept-2-enedioate. 2-Oxohept-3-enedioate + H2O <=> 2,4-Dihydroxyhept-2-enedioate (R04132, EC 4.2.1.-). Catalysed by 2-oxo-hept-3-ene-1,7-dioate hydratase: hpaH.

The pathway described above: Tyrosine metabolism - Brachybacterium vulturis
KEGG pathway brz00350
Class: Metabolism > Amino acid metabolism
